Organism: Petunia axillaris
Source: MapMan bin assignment (PLAZA 5.0)

Genes assigned to this bin (1):
- Peaxi162Scf00454g00416

MapMan bin: Amino acid metabolism > biosynthesis > glutamate family > glutamate-derived amino acids > arginine > argininosuccinate lyase
Identifier: 4.1.1.1.2.4
Parent bin: Amino acid metabolism > biosynthesis > glutamate family > glutamate-derived amino acids > arginine
